Methionine biosynthesis in Prauserella marina DSM 45268

Genome GCF_002240355.1 (Actinomycetota); 8 of 10 orthologous groups present.

- ThrA, Homoserine dehydrogenase (COG0460; EC 1.1.1.3): BAY61_RS25730 (WP_091806782.1, 437 aa)
  (1) L-homoserine + NAD(+) = L-aspartate 4-semialdehyde + NADH + H(+). (2) L-homoserine + NADP(+) = L-aspartate 4-semialdehyde + NADPH + H(+)
- MetC, Cystathionine gamma-synthase (COG0626; EC 2.5.1.48): BAY61_RS00270 (WP_091800947.1, 355 aa), BAY61_RS26870 (WP_091809170.1, 385 aa)
  O-succinyl-L-homoserine + L-cysteine = L,L-cystathionine + succinate + H(+)
- MET2, Homoserine O-acetyltransferase (COG2021; EC 2.3.1.31): BAY61_RS16635 (WP_185769975.1, 379 aa)
  L-homoserine + acetyl-CoA = O-acetyl-L-homoserine + CoA
- MET17, O-acetylhomoserine sulfhydrylase (COG2873; EC 2.5.1.49): BAY61_RS06920 (WP_091800003.1, 429 aa), BAY61_RS16640 (WP_091804915.1, 435 aa)
  O-acetyl-L-homoserine + methanethiol = L-methionine + acetate + H(+)
- MetE, Methionine synthase II (cobalamin-independent) (COG0620; EC 2.1.1.14): BAY61_RS18675 (WP_091808936.1, 771 aa), BAY61_RS21930 (WP_170140301.1, 367 aa), BAY61_RS29715 (WP_091803777.1, 373 aa)
  5-methyltetrahydropteroyltri-L-glutamate + L-homocysteine = tetrahydropteroyltri-L-glutamate + L-methionine
- MetH1, Methionine synthase I (cobalamin-dependent), methyltransferase domain (COG0646; EC 2.1.1.13): BAY61_RS12425 (WP_091797234.1, 1209 aa), BAY61_RS22900 (WP_091807647.1, 1182 aa)
  (6S)-5-methyl-5,6,7,8-tetrahydrofolate + L-homocysteine = (6S)-5,6,7,8-tetrahydrofolate + L-methionine
- MetH2, Methionine synthase I, cobalamin-binding domain (COG1410; EC 2.1.1.13): BAY61_RS12425 (WP_091797234.1, 1209 aa), BAY61_RS22900 (WP_091807647.1, 1182 aa)
  (6S)-5-methyl-5,6,7,8-tetrahydrofolate + L-homocysteine = (6S)-5,6,7,8-tetrahydrofolate + L-methionine
- MetK, S-adenosylmethionine synthetase (COG0192; EC 2.5.1.6): BAY61_RS07685 (WP_091800378.1, 400 aa), BAY61_RS20015 (WP_091808101.1, 400 aa), BAY61_RS22910 (WP_094168516.1, 399 aa)
  L-methionine + ATP + H2O = S-adenosyl-L-methionine + phosphate + diphosphate
Not found in this genome: MetA (COG1897), MetK2 (COG1812)
